Ubiquinone and other terpenoid-quinone biosynthesis - Tachyglossus aculeatus (Australian echidna)
KEGG pathway tacu00130
Organism: Tachyglossus aculeatus (Australian echidna) (Eukaryotes > Animals > Mammals > Monotremata)
Projected from a reference pathway through KEGG orthologs, so not all of it need apply to this organism.
Only part of this genome's gene assignments is listed here.
Class: Metabolism > Metabolism of cofactors and vitamins

Ubiquinone biosynthesis, eukaryotes, 4-hydroxybenzoate + polyprenyl-PP => ubiquinone (module M00128, complete in this genome):
(1) 4-Hydroxybenzoate + all-trans-Polyprenyl diphosphate => 4-Hydroxy-3-polyprenylbenzoate. all-trans-Polyprenyl diphosphate + 4-Hydroxybenzoate <=> 4-Hydroxy-3-polyprenylbenzoate + Diphosphate (R05000, EC 2.5.1.39). Catalysed by 4-hydroxybenzoate polyprenyltransferase: COQ2 (119939027).
(2) 4-Hydroxy-3-polyprenylbenzoate => 3,4-Dihydroxy-5-polyprenylbenzoate. 4-Hydroxy-3-polyprenylbenzoate + 2 Reduced [2Fe-2S] ferredoxin + Oxygen + 2 H+ <=> 3,4-Dihydroxy-5-polyprenylbenzoate + 2 Oxidized [2Fe-2S] ferredoxin + H2O (R08770, EC 1.14.15.45). Catalysed by 4-hydroxy-3-polyprenylbenzoate 5-hydroxylase / 2-methoxy-6-polyprenylphenol 4-hydroxylase: COQ6 (119944635).
(3) 3,4-Dihydroxy-5-polyprenylbenzoate => 3-Methoxy-4-hydroxy-5-polyprenylbenzoate. 3,4-Dihydroxy-5-polyprenylbenzoate + S-Adenosyl-L-methionine <=> 3-Methoxy-4-hydroxy-5-polyprenylbenzoate + S-Adenosyl-L-homocysteine (R08771, EC 2.1.1.114). Catalysed by polyprenyldihydroxybenzoate methyltransferase / 3-demethylubiquinol 3-O-methyltransferase: COQ3 (119940841).
(4) 3-Methoxy-4-hydroxy-5-polyprenylbenzoate => 2-Polyprenyl-6-methoxyphenol. 3-Methoxy-4-hydroxy-5-polyprenylbenzoate <=> 2-Polyprenyl-6-methoxyphenol + CO2 (R08772, EC 4.1.1.130). Catalysed by 4-hydroxy-3-methoxy-5-polyprenylbenzoate decarboxylase: COQ4 (119926817).
(5) 2-Polyprenyl-6-methoxyphenol => 2-Methoxy-6-all-trans-polyprenyl-1,4-benzoquinol. 2-Polyprenyl-6-methoxyphenol + 2 Reduced [2Fe-2S] ferredoxin + Oxygen + 2 H+ <=> 2-Methoxy-6-all-trans-polyprenyl-1,4-benzoquinol + 2 Oxidized [2Fe-2S] ferredoxin + H2O (R13426, EC 1.14.15.46). Catalysed by 4-hydroxy-3-polyprenylbenzoate 5-hydroxylase / 2-methoxy-6-polyprenylphenol 4-hydroxylase: COQ6.
(6) 2-Methoxy-6-all-trans-polyprenyl-1,4-benzoquinol => 5-Methoxy-2-methyl-3-(all-trans-polyprenyl)benzene-1,4-diol. S-Adenosyl-L-methionine + 2-Methoxy-6-all-trans-polyprenyl-1,4-benzoquinol <=> S-Adenosyl-L-homocysteine + 5-Methoxy-2-methyl-3-(all-trans-polyprenyl)benzene-1,4-diol (R09737, EC 2.1.1.201). Catalysed by 2-methoxy-6-polyprenyl-1,4-benzoquinol methylase: COQ5 (119942340).
(7) 5-Methoxy-2-methyl-3-(all-trans-polyprenyl)benzene-1,4-diol <=> 2-Polyprenyl-3-methyl-6-methoxy-1,4-benzoquinone. Reaction R13456.
(8) 2-Polyprenyl-3-methyl-6-methoxy-1,4-benzoquinone => 2-Polyprenyl-3-methyl-5-hydroxy-6-methoxy-1,4-benzoquinone. 2-Polyprenyl-3-methyl-6-methoxy-1,4-benzoquinone + NADH + Oxygen <=> 2-Polyprenyl-3-methyl-5-hydroxy-6-methoxy-1,4-benzoquinone + NAD+ + H2O (R13408, EC 1.14.13.253). Catalysed by 3-demethoxyubiquinone 3-hydroxylase (NADH): COQ7 (119942898).
(9) 2-Polyprenyl-3-methyl-5-hydroxy-6-methoxy-1,4-benzoquinone <=> Ubiquinone. 2-Polyprenyl-3-methyl-5-hydroxy-6-methoxy-1,4-benzoquinone + S-Adenosyl-L-methionine <=> Ubiquinone + S-Adenosyl-L-homocysteine (R08781, EC 2.1.1.64). Catalysed by polyprenyldihydroxybenzoate methyltransferase / 3-demethylubiquinol 3-O-methyltransferase: COQ3.

Further reactions:
  Phylloquinol => Vitamin K1 epoxide. Gla protein + Vitamin K1 epoxide + H2O <=> Gla protein precursor + Phylloquinol + CO2 + Oxygen (R05144, EC 4.1.1.90). Catalysed by vitamin K-dependent gamma-carboxylase: GGCX (119934445).
  Vitamin K1 epoxide => Phylloquinone. Phylloquinone + Oxidized dithiothreitol + H2O <=> Vitamin K1 epoxide + Dithiothreitol (R03511, EC 1.17.4.4). Catalysed by vitamin-K-epoxide reductase (warfarin-sensitive): VKORC1L1 (119939524), VKORC1 (119942068).
  Phylloquinone => Phylloquinol. Phylloquinone + NADH + H+ <=> Phylloquinol + NAD+ (R03816, EC 1.6.5.2). Catalysed by NAD(P)H dehydrogenase (quinone): NQO1 (119934270).
  Menaquinol => 2,3-Epoxymenaquinone. 2,3-Epoxymenaquinone + Gla protein + H2O <=> Menaquinol + Gla protein precursor + CO2 + Oxygen (R09991, EC 4.1.1.90). Catalysed by vitamin K-dependent gamma-carboxylase: GGCX.
  2,3-Epoxymenaquinone => Menaquinone. 2,3-Epoxymenaquinone + Dithiothreitol <=> Menaquinone + Oxidized dithiothreitol + H2O (R09992, EC 1.17.4.4). Catalysed by vitamin-K-epoxide reductase (warfarin-sensitive): VKORC1L1, VKORC1.
  Menaquinone => Menaquinol. Menaquinone + H+ + NADH <=> Menaquinol + NAD+ (R02964, EC 1.6.5.2). Catalysed by NAD(P)H dehydrogenase (quinone): NQO1.
  L-Tyrosine => 3-(4-Hydroxyphenyl)pyruvate. L-Tyrosine + 2-Oxoglutarate <=> 3-(4-Hydroxyphenyl)pyruvate + L-Glutamate (R00734, EC 2.6.1.5). Catalysed by tyrosine aminotransferase: TAT (119934868).
  2-Hexaprenyl-3-methyl-5-hydroxy-6-methoxy-1,4-benzoquinone => Ubiquinone. 2-Hexaprenyl-3-methyl-5-hydroxy-6-methoxy-1,4-benzoquinone + S-Adenosyl-L-methionine <=> Ubiquinone-6 + S-Adenosyl-L-homocysteine (R02175, EC 2.1.1.64). Catalysed by polyprenyldihydroxybenzoate methyltransferase / 3-demethylubiquinol 3-O-methyltransferase: COQ3.
  S-Adenosyl-L-methionine + 3-Demethylubiquinone-9 <=> S-Adenosyl-L-homocysteine + Ubiquinone-9 (R07235, EC 2.1.1.64). Catalysed by polyprenyldihydroxybenzoate methyltransferase / 3-demethylubiquinol 3-O-methyltransferase: COQ3.
  2-Polyprenyl-6-methoxyphenol + Oxygen <=> 2-Polyprenyl-6-methoxy-1,4-benzoquinone + H2O (R08773, EC 1.14.13.-). Catalysed by 4-hydroxy-3-polyprenylbenzoate 5-hydroxylase / 2-methoxy-6-polyprenylphenol 4-hydroxylase: COQ6.
  2-Polyprenyl-6-methoxy-1,4-benzoquinone + S-Adenosyl-L-methionine <=> 2-Polyprenyl-3-methyl-6-methoxy-1,4-benzoquinone + S-Adenosyl-L-homocysteine (R08774). Catalysed by 2-methoxy-6-polyprenyl-1,4-benzoquinol methylase: COQ5.

Modules complete in this genome:
  Ubiquinone biosynthesis, eukaryotes, 4-hydroxybenzoate + polyprenyl-PP => ubiquinone (M00128)
